Organism: Rhodotorula diobovata. Proteins placed by automatic annotation (unreviewed entries).

Sub-pathway: UDP-alpha-D-xylose from UDP-alpha-D-glucuronate
Step 1 of 1: UDP-glucuronate decarboxylase (EC 4.1.1.35). Genes: DMC30DRAFT_354853 (A0A5C5FRB6)
  UDP-alpha-D-glucuronate + H(+) = UDP-alpha-D-xylose + CO2 [RHEA:23916]

Pathway: UDP-alpha-D-xylose biosynthesis (nucleotide-sugar biosynthesis) in Rhodotorula diobovata.
